DNA replication in Monosporascus ibericus

Class: Genetic information processing. Proteins placed by automatic annotation (unreviewed entries).

Member: ribonucleoside-diphosphate reductase (EC 1.17.4.1). Genes: DL764_003675 (A0A4Q4TI67)
  a 2'-deoxyribonucleoside 5'-diphosphate + [thioredoxin]-disulfide + H2O = a ribonucleoside 5'-diphosphate + [thioredoxin]-dithiol [RHEA:23252]
